3-phosphoinositide biosynthesis

Organism: Carica papaya
Source: PapayaCyc enzyme list, placed on PMN pathways by enzyme name (computationally predicted pathway/genome database)

Identifier: PWY-6352
Synonyms: phosphatidylinositol-3,4-bisphosphate biosynthesis; phosphatidylinositol 3-phosphate biosynthesis; phosphatidylinositol-3,4,5-triphosphate biosynthesis
Pathway class: Phospholipid Biosynthesis
Linked pathways: myo-inositol -> myo-inositol biosynthesis
Evidence in the reference record: computational

Summary (from the reference record of this pathway):
Phosphoinositides play a key role in signal transduction in the eukaryotic cell, transmitting signals from the cell surface to modulate intracellular processes. One well known phosphoinositide pathway produces the secondary messengers D-myo-inositol (1,4,5)-trisphosphate and diacylglycerol and is described in D-myo-inositol (1,4,5)-trisphosphate biosynthesis.

The 3-phosphoinositide pathway described here is another one of the major pathways of intracellular signal transduction. At the center of this pathway are the phosphatidylinositol 3-kinases (PI 3-kinases), enzymes that produce the monophosphate phosphatidylinositol 3-phosphate, the bisphosphate phosphatidylinositol 3,4-bisphosphate and the trisphosphate phosphatidylinositol 3,4,5-trisphosphate, all important compounds in signaling cascades that influences a wide variety of cellular functions.

The 3-phosphoinositide pathway has been implicated in growth factor-dependent mitogenesis, membrane ruffling and glucose uptake, cell proliferation, oncogenic transformation, cell survival, cell migration, and intracellular protein trafficking. [PMID 8086005]. Some of the products of the PI 3-kinases, namely phosphatidylinositol 3,4-bisphosphate and the trisphosphate phosphatidylinositol 3,4,5-trisphosphate, are almost absent in quiescent cells but are produced rapidly upon stimulation by a variety of factors, suggesting a likely function as second messengers. In addition, these compounds do not seem to be substrates for phospholipases C [PMID 2553693], and it has been proposed that they may act via the activation of certain protein kinases such as Akt/RAC/PKB and certain protein kinase C isoforms [PMID 8181054, 7798235].

The enzymes responsible for the generation of 3' phosphoinositides, phosphatidylinositol 3-kinases, have been assigned to three classes based on structural similarity, substrate specificity, and probable mechanism of activation [PMID 9247130].

Class I is composed of heterodimeric enzymes, each containing one catalytic subunit, encoded by PIK3CA, PIK3CB, PIK3CG or PIK3CD, and one regulatory subunit, encoded by PIK3R1, PIK3R2, PIK3R3, PIK3R5 or PIK3R6. Even though all class I enzymes can phosphorylate in vitro phosphatidylinositol, a 1-phosphatidyl-1D-myo-inositol 4-phosphate and a 1-phosphatidyl-1D-myo-inositol 4,5-bisphosphate, only the later is beleived to be the in vivo substrate (EC 2.7.1.153).

Class II enzymes are monomeric proteins that are distinguished by a carboxy-terminal C2 (CalB) Ca2+-binding domain [PMID 9632630], and are encoded by PIK3C2A, PIK3C2B and PIK3C2G. They accept several types of substrates, and are the only mammalian enzyme thought to catalyze EC 2.7.1.154.

Class III enzymes are heterodimeric, composed of a catalytic subunit (PIK3C3) and a regulatory subunit (PIK3R4). These enzymes, which are homologs of the yeast Vps34p protein, can only phosphorylate an L-1-phosphatidyl-inositol (EC 2.7.1.137).

Reaction steps:
1. a CDP-diacylglycerol + myo-inositol => a 1-phosphatidyl-1D-myo-inositol + CMP + H+ (EC 2.7.8.11; 2.7.8.11-RXN)
   enzyme: phosphatidylinositol synthase, encoded by EVM.TU.SUPERCONTIG_37.130
2. a 1-phosphatidyl-1D-myo-inositol + ATP => a 1-phosphatidyl-1D-myo-inositol 3-phosphate + ADP + H+ (EC 2.7.1.137; 1-PHOSPHATIDYLINOSITOL-3-KINASE-RXN)
   enzyme: phosphatidylinositol 3-kinase, encoded by EVM.TU.SUPERCONTIG_69.63, EVM.TU.SUPERCONTIG_173.9
3. a 1-phosphatidyl-1D-myo-inositol 3-phosphate + ATP => 1-phosphatidyl-1D-myo-inositol 3,5-bisphosphate + ADP + H+ (EC 2.7.1.150; 2.7.1.150-RXN)
   enzyme: phosphatidylinositol-3-phosphate 5-kinase, encoded by EVM.TU.SUPERCONTIG_25.186, EVM.TU.SUPERCONTIG_82.49, EVM.TU.SUPERCONTIG_82.50, EVM.TU.SUPERCONTIG_65.127, EVM.TU.SUPERCONTIG_65.128, EVM.TU.SUPERCONTIG_66.115
   follows step 4
4. 1-phosphatidyl-1D-myo-inositol 3,5-bisphosphate + H2O => a 1-phosphatidyl-1D-myo-inositol 3-phosphate + phosphate (EC 3.1.3; RXN-10938)
   enzyme: PI(3,5)P25'phosphatase, encoded by EVM.TU.SUPERCONTIG_25.178, EVM.TU.SUPERCONTIG_3240.1, EVM.TU.SUPERCONTIG_82.62, EVM.TU.SUPERCONTIG_66.14, EVM.TU.SUPERCONTIG_66.12, EVM.TU.SUPERCONTIG_66.13, EVM.TU.SUPERCONTIG_66.15
5. a 1-phosphatidyl-1D-myo-inositol + ATP => a 1-phosphatidyl-1D-myo-inositol 4-phosphate + ADP + H+ (EC 2.7.1.67; 1-PHOSPHATIDYLINOSITOL-KINASE-RXN)
   enzyme: phosphatidylinositol 4-kinase, encoded by EVM.TU.SUPERCONTIG_289.7, EVM.TU.SUPERCONTIG_3.222, EVM.TU.SUPERCONTIG_3.223, EVM.TU.SUPERCONTIG_3.78, EVM.TU.SUPERCONTIG_3.81, EVM.TU.SUPERCONTIG_42.143, EVM.TU.SUPERCONTIG_96.21, EVM.TU.SUPERCONTIG_1.172, EVM.TU.SUPERCONTIG_62.125, EVM.TU.SUPERCONTIG_62.126, EVM.TU.SUPERCONTIG_14.244, EVM.TU.SUPERCONTIG_79.17
   follows step 1
6. a 1-phosphatidyl-1D-myo-inositol 4-phosphate + ATP => a 1-phosphatidyl-1D-myo-inositol 4,5-bisphosphate + ADP + H+ (EC 2.7.1.68; 2.7.1.68-RXN)
   enzyme: phosphatidylinositol 4 phosphate 5 kinase, encoded by EVM.TU.SUPERCONTIG_36.34, EVM.TU.SUPERCONTIG_36.6, EVM.TU.SUPERCONTIG_3815.3, EVM.TU.SUPERCONTIG_5.158, EVM.TU.SUPERCONTIG_5.160, EVM.TU.SUPERCONTIG_5.172, EVM.TU.SUPERCONTIG_52.80, evm.TU.contig_37539, evm.TU.contig_41748, evm.TU.contig_42832, evm.TU.contig_45399, EVM.TU.SUPERCONTIG_184.6
7. a 1-phosphatidyl-1D-myo-inositol 4,5-bisphosphate + ATP => 1-phosphatidyl-1D-myo-inositol 3,4,5-trisphosphate + ADP + H+ (EC 2.7.1.153; 2.7.1.153-RXN)
   no enzyme is linked to this step in the database
8. a 1-phosphatidyl-1D-myo-inositol 4-phosphate + ATP => a 1-phosphatidyl-1D-myo-inositol 3,4-bisphosphate + ADP + H+ (EC 2.7.1.154; 2.7.1.154-RXN)
   no enzyme is linked to this step in the database
   follows step 5

Genes (40): EVM.TU.SUPERCONTIG_37.130, EVM.TU.SUPERCONTIG_69.63, EVM.TU.SUPERCONTIG_173.9, EVM.TU.SUPERCONTIG_25.186, EVM.TU.SUPERCONTIG_82.49, EVM.TU.SUPERCONTIG_82.50, EVM.TU.SUPERCONTIG_65.127, EVM.TU.SUPERCONTIG_65.128, EVM.TU.SUPERCONTIG_66.115, EVM.TU.SUPERCONTIG_25.178, EVM.TU.SUPERCONTIG_3240.1, EVM.TU.SUPERCONTIG_82.62, EVM.TU.SUPERCONTIG_66.14, EVM.TU.SUPERCONTIG_66.12, EVM.TU.SUPERCONTIG_66.13, EVM.TU.SUPERCONTIG_66.15, EVM.TU.SUPERCONTIG_289.7, EVM.TU.SUPERCONTIG_3.222, EVM.TU.SUPERCONTIG_3.223, EVM.TU.SUPERCONTIG_3.78, EVM.TU.SUPERCONTIG_3.81, EVM.TU.SUPERCONTIG_42.143, EVM.TU.SUPERCONTIG_96.21, EVM.TU.SUPERCONTIG_1.172, EVM.TU.SUPERCONTIG_62.125, EVM.TU.SUPERCONTIG_62.126, EVM.TU.SUPERCONTIG_14.244, EVM.TU.SUPERCONTIG_79.17, EVM.TU.SUPERCONTIG_36.34, EVM.TU.SUPERCONTIG_36.6, EVM.TU.SUPERCONTIG_3815.3, EVM.TU.SUPERCONTIG_5.158, EVM.TU.SUPERCONTIG_5.160, EVM.TU.SUPERCONTIG_5.172, EVM.TU.SUPERCONTIG_52.80, evm.TU.contig_37539, evm.TU.contig_41748, evm.TU.contig_42832, evm.TU.contig_45399, EVM.TU.SUPERCONTIG_184.6
